# Lipopolysaccharide biosynthesis - Aliinostoc sp. HNIBRCY26
KEGG pathway alih00540
Organism: Aliinostoc sp. HNIBRCY26 (Prokaryotes > Bacteria > Cyanobacteriota > Aliinostoc)
The steps and any description are KEGG's general ones. This genome's genes are matched to them by orthology.
Only part of this genome's gene assignments is listed here.
Class: Metabolism > Glycan biosynthesis and metabolism

## Reactions
  UDP-N-acetyl-alpha-D-glucosamine => UDP-3-O-(3-hydroxytetradecanoyl)-N-acetylglucosamine. (3R)-3-Hydroxytetradecanoyl-[acyl-carrier protein] + UDP-N-acetyl-alpha-D-glucosamine <=> Acyl-carrier protein + UDP-3-O-(3-hydroxytetradecanoyl)-N-acetylglucosamine (R04567, EC 2.3.1.129). Catalysed by UDP-N-acetylglucosamine acyltransferase: lpxA (ACQFX9_03545).
  UDP-3-O-(3-hydroxytetradecanoyl)-N-acetylglucosamine => UDP-3-O-(3-hydroxytetradecanoyl)-D-glucosamine. UDP-3-O-(3-hydroxytetradecanoyl)-N-acetylglucosamine + H2O <=> UDP-3-O-(3-hydroxytetradecanoyl)-D-glucosamine + Acetate (R04587, EC 3.5.1.108). Catalysed by UDP-3-O-[3-hydroxymyristoyl] N-acetylglucosamine deacetylase: lpxC (ACQFX9_03535).
  UDP-2,3-bis(3-hydroxytetradecanoyl)glucosamine + Lipid X => Lipid A disaccharide. UDP-2,3-bis(3-hydroxytetradecanoyl)glucosamine + Lipid X <=> UDP + Lipid A disaccharide (R04606, EC 2.4.1.182). Catalysed by lipid-A-disaccharide synthase: lpxB (ACQFX9_03550).
